UDP-alpha-D-glucuronate biosynthesis in Turnix velox

Class: Nucleotide-sugar biosynthesis. Proteins placed by automatic annotation (unreviewed entries).

Sub-pathway: UDP-alpha-D-glucuronate from UDP-alpha-D-glucose
Step 1 of 1: UDP-glucose 6-dehydrogenase (EC 1.1.1.22). Genes: Ugdh (TURVEL_R09670, A0A7L3LIA7)
  UDP-alpha-D-glucose + 2 NAD(+) + H2O = UDP-alpha-D-glucuronate + 2 NADH + 3 H(+) [RHEA:23596]
